Purine salvage in Pseudohongiella spirulinae KCTC 32221

Genome GCF_001444425.1 (Gammaproteobacteria); 2 of 5 orthologous groups present.

- XapA, Purine nucleoside phosphorylase (COG0005; EC 2.4.2.1): PS2015_RS09375 (WP_058021971.1, 257 aa)
  (1) a purine D-ribonucleoside + phosphate = a purine nucleobase + alpha-D-ribose 1-phosphate. (2) a purine 2'-deoxy-D-ribonucleoside + phosphate = a purine nucleobase + 2-deoxy-alpha-D-ribose 1-phosphate
- HptA, Hypoxanthine-guanine phosphoribosyltransferase (COG0634; EC 2.4.2.8): PS2015_RS09130 (WP_058023243.1, 182 aa)
  IMP + diphosphate = hypoxanthine + 5-phospho-alpha-D-ribose 1-diphosphate
Not found in this genome: DeoD (COG0813), Apt (COG0503), Hpt1 (COG2236)
